MapMan bin: Solute transport > carrier-mediated transport > CPA superfamily > CPA-2 family > proton:monovalent cation antiporter (CHX)
Species: Lupinus albus
Database: MapMan bin assignment (PLAZA 5.0)
Identifier: 24.2.8.2.1
Parent bin: Solute transport > carrier-mediated transport > CPA superfamily > CPA-2 family

Genes assigned to this bin (43):
- Lalb_Chr11g0075121
- Lalb_Chr18g0061061
- Lalb_Chr23g0277121
- Lalb_Chr14g0364591
- Lalb_Chr03g0024381
- Lalb_Chr01g0000871
- Lalb_Chr08g0231451
- Lalb_Chr25g0282941
- Lalb_Chr03g0032491
- Lalb_Chr17g0345441
- Lalb_Chr03g0033861
- Lalb_Chr13g0296611
- Lalb_Chr08g0231471
- Lalb_Chr11g0068501
- Lalb_Chr15g0083301
- Lalb_Chr05g0224351
- Lalb_Chr23g0277151
- Lalb_Chr09g0332731
- Lalb_Chr12g0200441
- Lalb_Chr08g0231711
- Lalb_Chr08g0230401
- Lalb_Chr17g0346991
- Lalb_Chr18g0048381
- Lalb_Chr15g0083261
- Lalb_Chr19g0125671
- Lalb_Chr07g0181521
- Lalb_Chr07g0184371
- Lalb_Chr18g0051391
- Lalb_Chr17g0345451
- Lalb_Chr18g0051441
- Lalb_Chr11g0075111
- Lalb_Chr01g0019271
- Lalb_Chr20g0107951
- Lalb_Chr15g0083311
- Lalb_Chr08g0230391
- Lalb_Chr18g0060001
- Lalb_Chr18g0051431
- Lalb_Chr08g0231481
- Lalb_Chr08g0238301
- Lalb_Chr10g0102851
- Lalb_Chr18g0051401
- Lalb_Chr18g0048391
- Lalb_Chr05g0224361
